One subsystem of EMBL GEMs Bacillus kribbensis DSM 17871, a genome-scale metabolic model of Bacillus kribbensis DSM 17871: 16 reactions and 19 genes.
The model file names no subsystems; reactions are grouped by the subsystem or pathway that their identifiers have in BiGG, VMH, KEGG or MetaCyc, so a group may be only a fragment of its pathway.

1. Aldehyde dehydrogenase  propanal  NAD
   H2O + NAD+ + Propanal -> 2 H+ + NADH + Propionate (n-C3:0)  (cytosol)
   Genes: WP_026694659.1 or WP_026695541.1

2. Aldehyde dehydrogenase  aminoacetaldehyde  NAD
   H2O + NAD+ + Aminoacetaldehyde -> Glycine + H+ + NADH  (cytosol)
   Genes: WP_026694659.1 or WP_026695541.1

3. Aldehyde dehydrogenase  hexanal  NAD, EC 1.2.1.3, 1.2.1.36, 1.2.1.48
   H2O + NAD+ + Hexanal -> 2 H+ + Hexanoate (n-C6:0) + NADH  (cytosol)
   Genes: WP_026694659.1 or WP_026695541.1

4. Arabinose reductase, EC 1.1.1.2, 1.1.1.21
   L-Arabinose + H+ + NADPH <-> NADP+ + L Arabinitol  (cytosol)
   Genes: WP_026694462.1 or WP_026695880.1

5. Beta glucosidase  cellobiose, EC 3.2.1.21, 3.2.1.74
   H2O + Cellobiose -> 2 D-Glucose  (extracellular space)
   Genes: WP_026693071.1

6. Beta glucosidase  methyl alpha D glucoside, EC 3.2.1.21
   H2O + Alpha Methyl D glucoside -> D-Glucose + Methanol  (extracellular space)
   Genes: WP_026693071.1

7. Beta glucosidase, EC 3.2.1.21
   H2O + Beta Methylglucoside -> D-Glucose + Methanol  (extracellular space)
   Genes: WP_026693071.1

8. FORAMD, EC 3.5.1.49
   H2O + Formamide -> Formate + Ammonium  (cytosol)

9. Glyoxalate carboligase, EC 4.1.1.47
   2 Glyoxylate + H+ -> CO2 + 2 Hydroxy 3 oxopropanoate  (cytosol)

10. 2 hydroxy 3 oxopropionate reductase  NAD, EC 1.1.1, 1.1.1.60
   (R)-Glycerate + NAD+ <-> H+ + NADH + 2 Hydroxy 3 oxopropanoate  (cytosol)
   Genes: WP_026692215.1

11. Gluconokinase, EC 2.7.1.12
   ATP + D Gluconate -> 6-Phospho-D-gluconate + ADP + H+  (cytosol)
   Genes: WP_081416059.1

12. Inositol catabolic reactions  lumped
   ATP + 2-Inosose -> ADP + Dihydroxyacetone phosphate + 2 H+ + Malonate semialdehyde  (cytosol)
   Genes: WP_026691961.1 and WP_026691965.1 and WP_026691966.1 and WP_026691967.1 and WP_026691968.1

13. Maltodextrin glucosidase  dextrin
   2 H2O + Dextrin -> 2 D-Glucose  (cytosol)
   Genes: WP_026695102.1

14. Salicin 6 phosphate glucohydrolase, EC 3.2.1.86
   H2O + Salicin 6-phosphate -> D-Glucose 6-phosphate + 2 Hydroxymethyl phenol  (cytosol)
   Genes: WP_026695591.1 or WP_051348777.1

15. Succinate dehydrogenase
   FADH2 [cytosol] + 2 H+ [extracellular space] + Menaquinone 7 [cytosol] -> FAD [cytosol] + 2 H+ [cytosol] + Menaquinol 7 [cytosol]
   Genes: WP_026693726.1 and WP_026693727.1 and WP_026693728.1

16. Tartrate decarboxylase, EC 4.1.1.73
   H+ + L-tartrate -> CO2 + (R)-Glycerate  (cytosol)
   Genes: WP_026692715.1

Subsystem: Carbohydrates and related molecules